EMBL GEMs Arthrobacter alpinus R3 8: Glycolysis / Gluconeogenesis
Organism: Arthrobacter alpinus R3 8
22 reactions and 29 genes.
The model file names no subsystems; reactions are grouped by the subsystem or pathway that their identifiers have in BiGG, VMH, KEGG or MetaCyc, so a group may be only a fragment of its pathway.

- Ethanol + NADP+ ⇌ Acetaldehyde + H+ + NADPH in the cytosol. Alcohol dehydrogenase (ethanol, NADP) (EC 1.1.1.1, 1.1.1.184, 1.1.1.2), encoded by WP_062006900.1 or WP_062009001.1.
- D-Glycerate 2-phosphate ⇌ H2O + Phosphoenolpyruvate in the cytosol. Enolase (EC 4.2.1.11), encoded by WP_062005371.1.
- ADP + H+ + Phosphoenolpyruvate → ATP + Pyruvate in the cytosol. Pyruvate kinase (EC 2.7.1.40), encoded by WP_062006389.1.
- ATP + H2O + Pyruvate → AMP + 2 H+ + Phosphoenolpyruvate + Phosphate in the cytosol. Phosphoenolpyruvate synthase (EC 2.7.9.2), encoded by WP_062006438.1.
- Beta D glucose 6 phosphate ⇌ D-Fructose 6-phosphate in the cytosol. Glucose 6 phosphate isomerase (EC 5.3.1.9), encoded by WP_062006554.1.
- D-Fructose 6-phosphate ⇌ Dihydroxyacetone + Glyceraldehyde 3-phosphate in the cytosol. Fructose 6-phosphate aldolase (EC 4.1.2), no gene assigned.
- D-Fructose 1,6-bisphosphate ⇌ Dihydroxyacetone phosphate + Glyceraldehyde 3-phosphate in the cytosol. Fructose-bisphosphate aldolase (EC 4.1.2.13), encoded by WP_062005681.1 or WP_062008577.1.
- Dihydroxyacetone phosphate ⇌ Glyceraldehyde 3-phosphate in the cytosol. Triose-phosphate isomerase (EC 5.3.1.1), encoded by WP_062006549.1.
- Glyceraldehyde 3-phosphate + NAD+ + Phosphate ⇌ 3-Phospho-D-glyceroyl phosphate + H+ + NADH in the cytosol. Glyceraldehyde-3-phosphate dehydrogenase (EC 1.2.1.59), encoded by WP_062006547.1.
- 3-Phospho-D-glycerate + ATP ⇌ 3-Phospho-D-glyceroyl phosphate + ADP in the cytosol. Phosphoglycerate kinase (EC 2.7.2.3), encoded by WP_062006548.1.
- ATP + D-Fructose 6-phosphate → ADP + D-Fructose 1,6-bisphosphate + H+ in the cytosol. Phosphofructokinase (EC 2.7.1.11), encoded by WP_062007582.1 and WP_062009421.1.
- D-Fructose 1,6-bisphosphate + H2O → D-Fructose 6-phosphate + Phosphate in the cytosol. Fructose-bisphosphatase (EC 3.1.3.11), encoded by WP_062005430.1 or WP_062007180.1.
- D-Glucose 6-phosphate ⇌ D-Fructose 6-phosphate in the cytosol. Glucose-6-phosphate isomerase (EC 5.3.1.9), encoded by WP_062006554.1.
- NAD+ + Dihydrolipolprotein → H+ + NADH + Lipoylprotein in the cytosol. Glycine-cleavage complex (EC 1.8.1.4), encoded by WP_062005573.1 and WP_062007886.1.
- ATP + D-Glucose → ADP + D-Glucose 6-phosphate + H+ in the cytosol. Hexokinase (D-glucose:ATP) (EC 2.7.1.2), encoded by WP_062004791.1 or WP_062005324.1 or WP_082357768.1.
- GTP + Oxaloacetate → CO2 + GDP + Phosphoenolpyruvate in the cytosol. PEPCK re (EC 4.1.1.32), encoded by WP_062010030.1.
- D-Glycerate 2-phosphate ⇌ 3-Phospho-D-glycerate in the cytosol. Phosphoglycerate mutase (EC 5.4.2.12), encoded by WP_062004569.1 or WP_062005668.1 or WP_062006769.1.
- Glycogen → Branching glycogen in the cytosol. 1,4-alpha-glucan branching enzyme (glycogen -> bglycogen) (EC 2.4.1.18), encoded by WP_062004590.1.
- Branching glycogen → Glycogen in the cytosol. Glycogen debranching enzyme (bglycogen -> glycogen) (EC 2.4.1.18), encoded by WP_062007526.1.
- Glycogen + Phosphate → D-Glucose 1-phosphate in the cytosol. Glycogen phosphorylase, encoded by WP_062004590.1 or WP_062009148.1.
- ATP + D-Glucose 1-phosphate + H+ → ADPglucose + Diphosphate in the cytosol. Glucose-1-phosphate adenylyltransferase (EC 2.7.7.27), encoded by WP_062006583.1 or WP_062007492.1.
- ADPglucose → ADP + Glycogen + H+ in the cytosol. Glycogen synthase (ADPGlc) (EC 2.4.1.21), no gene assigned.

Genes: WP_062006900.1, WP_062009001.1, WP_062005371.1, WP_062005681.1, WP_062008577.1, WP_062005430.1, WP_062007180.1, WP_062006554.1, WP_062006547.1, WP_062005573.1, WP_062007886.1, WP_062004590.1, WP_062009148.1, WP_062007526.1, WP_062006583.1, WP_062007492.1, WP_062004791.1, WP_062005324.1, WP_082357768.1, WP_062010030.1, WP_062007582.1, WP_062009421.1, WP_062006548.1, WP_062004569.1, WP_062005668.1, WP_062006769.1, WP_062006438.1, WP_062006389.1, WP_062006549.1